Organism: Marinobacter zhejiangensis. Proteins placed by automatic annotation (unreviewed entries).

Sub-pathway: acetoacetate from (S)-3-hydroxy-3-methylglutaryl-CoA
Step 1 of 1: hydroxymethylglutaryl-CoA lyase (EC 4.1.3.4). Genes: SAMN04487963_0684 (A0A1I4LUZ3)
  (3S)-3-hydroxy-3-methylglutaryl-CoA = acetoacetate + acetyl-CoA [RHEA:24404]

Pathway: (S)-3-hydroxy-3-methylglutaryl-CoA degradation (metabolic intermediate metabolism) in Marinobacter zhejiangensis.
